EMBL GEMs Salinicoccus qingdaonensis CGMCC 1 8895: Glycerolipid metabolism
Organism: Salinicoccus qingdaonensis CGMCC 1 8895
3 reactions and 5 genes.
The model file names no subsystems; reactions are grouped by the subsystem or pathway that their identifiers have in BiGG, VMH, KEGG or MetaCyc, so a group may be only a fragment of its pathway.

1. Alcohol dehydrogenase  glycerol  NADP (ALCD19y), EC 1.1.1.72
   D-Glyceraldehyde + H+ + NADPH → Glycerol + NADP+  (cytosol)
   Genes: WP_092986339.1 or WP_092986681.1

2. Dihydroxyacetone kinase (DHAK), EC 2.7.1.29
   ATP + Dihydroxyacetone → ADP + Dihydroxyacetone phosphate + H+  (cytosol)
   Genes: WP_092984427.1

3. D-Glyceraldehyde dehydrogenase (GLYALDDr), EC 1.2.1.3
   D-Glyceraldehyde + H2O + NAD+ → (R)-Glycerate + 2 H+ + NADH  (cytosol)
   Genes: WP_092984078.1 or WP_092987777.1